One subsystem of EMBL GEMs Thermocrinis minervae DSM 19557, a genome-scale metabolic model of Thermocrinis minervae DSM 19557: 41 reactions and 2 genes.
The model file names no subsystems; reactions are grouped by the subsystem or pathway that their identifiers have in BiGG, VMH, KEGG or MetaCyc, so a group may be only a fragment of its pathway.

1. LalaDgluMdap (tripeptide) transport via diffusion (extracellular to periplasm)
   L-alanine-D-glutamate-meso-2,6-diaminoheptanedioate [extracellular space] ⇌ L-alanine-D-glutamate-meso-2,6-diaminoheptanedioate [periplasm]

2. LalaDgluMdapDala (pentapeptide) transport via diffusion (extracellular to periplasm)
   L-alanine-D-glutamate-meso-2,6-diaminoheptanedioate-D-alanine [extracellular space] ⇌ L-alanine-D-glutamate-meso-2,6-diaminoheptanedioate-D-alanine [periplasm]

3. Acetate transport via diffusion (extracellular to periplasm)
   Acetate [extracellular space] ⇌ Acetate [periplasm]
   Genes: WP_079653309.1 or WP_079654545.1

4. GlcNAc-anhMurNAc transport via diffusion (extracellular to periplasm)
   N-Acetyl-D-glucosamine(anhydrous)N-Acetylmuramic acid [extracellular space] ⇌ N-Acetyl-D-glucosamine(anhydrous)N-Acetylmuramic acid [periplasm]

5. L-arabinose transport via diffusion (extracellular to periplasm)
   L-Arabinose [extracellular space] ⇌ L-Arabinose [periplasm]

6. Butyrate transport via diffusion (extracellular to periplasm)
   Butyrate (n-C4:0) [extracellular space] ⇌ Butyrate (n-C4:0) [periplasm]
   Genes: WP_079653309.1 or WP_079654545.1

7. Calcium (Ca+2) transport via diffusion (extracellular to periplasm), EC 3.6.3.8
   Calcium [extracellular space] ⇌ Calcium [periplasm]
   Genes: WP_079653309.1 or WP_079654545.1

8. Cadmium (Cd+2) transport via diffusion (extracellular to periplasm)
   Cadmium [extracellular space] ⇌ Cadmium [periplasm]
   Genes: WP_079653309.1 or WP_079654545.1

9. Chloride (Cl-1) transport via diffusion (extracellular to periplasm)
   Chloride [extracellular space] ⇌ Chloride [periplasm]
   Genes: WP_079653309.1 or WP_079654545.1

10. CO2 transport via diffusion (extracellular to periplasm)
   CO2 [extracellular space] ⇌ CO2 [periplasm]
   Genes: WP_079653309.1 or WP_079654545.1

11. Cobalt (Co+2) transport via diffusion (extracellular to periplasm)
   Co2+ [extracellular space] ⇌ Co2+ [periplasm]
   Genes: WP_079653309.1 or WP_079654545.1

12. Copper (Cu+2) transport via diffusion (extracellular to periplasm)
   Cu2+ [extracellular space] ⇌ Cu2+ [periplasm]
   Genes: WP_079653309.1 or WP_079654545.1

13. D-Alanine transport via diffusion (extracellular to periplasm)
   D-Alanine [extracellular space] ⇌ D-Alanine [periplasm]

14. Ethanol transport via diffusion (extracellular to periplasm)
   Ethanol [extracellular space] ⇌ Ethanol [periplasm]
   Genes: WP_079653309.1 or WP_079654545.1

15. Iron (II) transport via diffusion (extracellular to periplasm)
   Fe2+ [extracellular space] ⇌ Fe2+ [periplasm]
   Genes: WP_079653309.1 or WP_079654545.1

16. Iron (III) transport via diffusion (extracellular to periplasm)
   Fe3+ [extracellular space] ⇌ Fe3+ [periplasm]
   Genes: WP_079653309.1 or WP_079654545.1

17. Formate transport via diffusion (extracellular to periplasm)
   Formate [extracellular space] ⇌ Formate [periplasm]
   Genes: WP_079653309.1 or WP_079654545.1

18. D-fructose transport via diffusion (extracellular to periplasm)
   D-Fructose [extracellular space] ⇌ D-Fructose [periplasm]

19. D-glucuronat transport via diffusion (extracellular to periplasm)
   D-Glucuronate [extracellular space] ⇌ D-Glucuronate [periplasm]
   Genes: WP_079653309.1 or WP_079654545.1

20. Glycerol transport via diffusion (extracellular to periplasm)
   Glycerol [extracellular space] ⇌ Glycerol [periplasm]
   Genes: WP_079653309.1 or WP_079654545.1

21. H2O transport via diffusion (extracellular to periplasm)
   H2O [extracellular space] ⇌ H2O [periplasm]
   Genes: WP_079653309.1 or WP_079654545.1 (can also be spontaneous)

22. Hydrogen transport via diffusion (extracellular to periplasm)
   H2 [extracellular space] ⇌ H2 [periplasm]
   Genes: WP_079653309.1 or WP_079654545.1

23. Proton transport via diffusion (extracellular to periplasm)
   H+ [extracellular space] ⇌ H+ [periplasm]
   Genes: WP_079653309.1 or WP_079654545.1

24. Hypoxanthine transport via diffusion (extracellular to periplasm)
   Hypoxanthine [extracellular space] ⇌ Hypoxanthine [periplasm]
   Genes: WP_079653309.1 or WP_079654545.1

25. L-isoleucine transport via diffusion (extracellular to periplasm)
   L-Isoleucine [extracellular space] ⇌ L-Isoleucine [periplasm]
   Genes: WP_079653309.1 or WP_079654545.1

26. Potassium transport via diffusion (extracellular to periplasm)
   Potassium [extracellular space] ⇌ Potassium [periplasm]
   Genes: WP_079653309.1 or WP_079654545.1

27. L-leucine transport via diffusion (extracellular to periplasm)
   L-Leucine [extracellular space] ⇌ L-Leucine [periplasm]
   Genes: WP_079653309.1 or WP_079654545.1

28. Methanol transport via diffusion (extracellular to periplasm)
   Methanol [extracellular space] ⇌ Methanol [periplasm]
   Genes: WP_079653309.1 or WP_079654545.1

29. Magnesium (Mg+2) transport via diffusion (extracellular to periplasm)
   Magnesium [extracellular space] ⇌ Magnesium [periplasm]
   Genes: WP_079653309.1 or WP_079654545.1

30. Manganese (Mn+2) transport via diffusion (extracellular to periplasm)
   Mn2+ [extracellular space] ⇌ Mn2+ [periplasm]
   Genes: WP_079653309.1 or WP_079654545.1

31. Sodium transport via diffusion (extracellular to periplasm)
   Sodium [extracellular space] ⇌ Sodium [periplasm]
   Genes: WP_079653309.1 or WP_079654545.1

32. Ammonia transport via diffusion (extracellular to periplasm)
   Ammonium [extracellular space] ⇌ Ammonium [periplasm]
   Genes: WP_079653309.1 or WP_079654545.1 (can also be spontaneous)

33. Nickel transport via diffusion (extracellular to periplasm)
   Nickel [extracellular space] ⇌ Nickel [periplasm]
   Genes: WP_079653309.1 or WP_079654545.1

34. Nitrite transport via diffusion (extracellular to periplasm)
   Nitrite [extracellular space] ⇌ Nitrite [periplasm]
   Genes: WP_079653309.1 or WP_079654545.1

35. Nitrate transport via diffusion (extracellular to periplasm)
   Nitrate [extracellular space] ⇌ Nitrate [periplasm]
   Genes: WP_079653309.1 or WP_079654545.1

36. Phosphate transport via diffusion (extracellular to periplasm)
   Phosphate [extracellular space] ⇌ Phosphate [periplasm]
   Genes: WP_079653309.1 or WP_079654545.1

37. Propionate transport via diffusion
   Propionate (n-C3:0) [extracellular space] ⇌ Propionate (n-C3:0) [periplasm]
   Genes: WP_079653309.1 or WP_079654545.1

38. Pyruvate transport via diffusion (extracellular to periplasm)
   Pyruvate [extracellular space] ⇌ Pyruvate [periplasm]
   Genes: WP_079653309.1 or WP_079654545.1

39. Sulfate transport via diffusion (extracellular to periplasm)
   Sulfate [extracellular space] ⇌ Sulfate [periplasm]
   Genes: WP_079653309.1 or WP_079654545.1

40. L-valine transport via diffusion (extracellular to periplasm)
   L-Valine [extracellular space] ⇌ L-Valine [periplasm]
   Genes: WP_079653309.1 or WP_079654545.1

41. Zinc (Zn+2) transport via diffusion (extracellular to periplasm)
   Zinc [extracellular space] ⇌ Zinc [periplasm]
   Genes: WP_079653309.1 or WP_079654545.1

Subsystem: Transport, Outer Membrane Porin